Organism: Streptomyces griseus sub griseus NBRC 13350, genome GCF_000010605.1 (Actinomycetota); 20 of 21 orthologous groups of one pathway present.

- RpsA, Ribosomal protein S1 (COG0539): SGR_RS08020 (WP_012378685.1, 194 aa), SGR_RS27600 (WP_003969826.1, 505 aa), SGR_RS35770 (WP_106431651.1, 163 aa)
- RpsB, Ribosomal protein S2 (COG0052): SGR_RS09140 (WP_012378829.1, 306 aa)
- RpsC, Ribosomal protein S3 (COG0092): SGR_RS13970 (WP_003966954.1, 276 aa)
- RpsD, Ribosomal protein S4 or related protein (COG0522): SGR_RS30120 (WP_003970343.1, 204 aa)
- RpsE, Ribosomal protein S5 (COG0098): SGR_RS13915 (WP_003966944.1, 201 aa)
- RpsF, Ribosomal protein S6 (COG0360): SGR_RS18190 (WP_003967859.1, 96 aa)
- RpsG, Ribosomal protein S7 (COG0049): SGR_RS14055 (WP_003966970.1, 156 aa)
- RpsH, Ribosomal protein S8 (COG0096): SGR_RS13930 (WP_003966947.1, 132 aa)
- RpsI, Ribosomal protein S9 (COG0103): SGR_RS13835 (WP_003966931.1, 175 aa)
- RpsJ, Ribosomal protein S10 (COG0051): SGR_RS14005 (WP_003948644.1, 102 aa)
- RpsK, Ribosomal protein S11 (COG0100): SGR_RS13870 (WP_003956432.1, 134 aa)
- RpsL, Ribosomal protein S12 (COG0048): SGR_RS14060 (WP_003948652.1, 123 aa)
- RpsM, Ribosomal protein S13 (COG0099): SGR_RS13875 (WP_003966938.1, 126 aa), SGR_RS30240 (WP_003970367.1, 107 aa)
- RpsN, Ribosomal protein S14 (COG0199): SGR_RS02575 (WP_012377876.1, 101 aa)
- RpsO, Ribosomal protein S15P/S13E (COG0184): SGR_RS08745 (WP_003965855.1, 96 aa)
- RpsP, Ribosomal protein S16 (COG0228): SGR_RS09265 (WP_003965960.1, 146 aa)
- RpsQ, Ribosomal protein S17 (COG0186): SGR_RS13955 (WP_003966951.1, 94 aa)
- RpsR, Ribosomal protein S18 (COG0238): SGR_RS02600 (WP_012377879.1, 82 aa), SGR_RS18180 (WP_003967857.1, 78 aa)
- RpsS, Ribosomal protein S19 (COG0185): SGR_RS13980 (WP_003966956.1, 93 aa)
- RpsT, Ribosomal protein S20 (COG0268): SGR_RS24835 (WP_003969243.1, 88 aa)
Not found in this genome: RpsU (COG0828)

Pathway or system: Ribosome 30S subunit.
